Organism: Solanum lycopersicum
Source: TomatoCyc table of 20230103 (computationally predicted pathway/genome database)

Reaction steps:
1. (indol-3-yl)acetate + L-aspartate + ATP => H+ + indole-3-acetyl-L-aspartate + AMP + diphosphate (EC 6.3)
   enzyme: indole-3-acetyl-aspartate synthetase, encoded by Solyc01g107390.4, Solyc02g064810.1, Solyc02g064830.4, Solyc02g092820.4, Solyc07g047650.1, Solyc07g053030.4, Solyc07g063850.3, Solyc10g006610.5, Solyc10g006615.1, Solyc10g006630.3, Solyc10g050710.1, Solyc12g005310.2
2. indole-3-acetyl-L-aspartate => 2-oxindole-3-acetyl-L-aspartate
   no enzyme is linked to this step in the database
3. 2-oxindole-3-acetyl-L-aspartate + a glucosylated D-glucose acceptor => oxindole-3-acetyl-aspartate-N-beta-glucose + a non glucosylated D-glucose acceptor (EC 2.4.1.-)
   no enzyme is linked to this step in the database
4. oxindole-3-acetyl-aspartate-N-beta-glucose + a glucosylated D-glucose acceptor => oxindole-3-acetyl-aspartate-N-beta-glucosyl-beta-1,4-glucose + a non glucosylated D-glucose acceptor (EC 2.4.1.-)
   no enzyme is linked to this step in the database

Genes (12): GH3.2, Solyc02g064810, GH3-3, GH3-4, Solyc07g047650, Solyc07g053030, GH3-9, Solyc10g006610, Solyc10g006615, Solyc10g006630, Solyc10g050710, GH3-15

Pathway name: indole-3-acetate inactivation VI

Identifier: PWY-5797
Synonyms: IAA inactivation VI; indole-3-acetic acid inactivation VI
Pathway class: Indole-3-acetate Inactivation
Expected taxonomic range: Embryophyta
Expected taxonomic range: Embryophyta
References: PMID 16653145, 15749753, 16664134, 11154354, 17628621

Summary (from the reference record of this pathway):
IAA (indole-3-acetic acid), one of the most common active forms of the phytohormone auxin, is often present in conjugated forms. Free IAA is involved in regulating many aspects of plant growth from embryogenesis to root and shoot development and reproduction. Meanwhile, conjugated forms of auxin play varied roles: some still have biological activity, others serve as inactive storage forms, and some appear to be permanently inactivated [PMID 15749753]. IAA-amino acid conjugates have been identified and studied in many species, including Arabidopsis thaliana [PMID 15749753], cucumber (Cucumis sativus) [PMID 16664134], Scots pine (Pinus sylvestris) [PMID 11154354], and rice (Oryza sativa) [PMID 17628621, 15849417], and an IAA-N-glucosyl conjugate has been detected in rice [PMID 17628621]. These is also now evidence for an oxidized form of IAA-Asp that can be linked to one or two glucose molecules via the nitrogen of the indole portion of IAA. These compounds were identified in green pericarp discs of tomato (Solanum lycopersicum). Tracer studies using radioactively labeled-IAA indicate that green pericarp discs of tomato generate an IAA-glucose compound, with an unknown site of glucose attachment (reaction not shown) [PMID 16653145]. IAA-glucose may act as an auxin reservoir since the ester bond is easily hydrolyzed in this tissue to release free IAA. On the other hand, IAA-Asp, also generated by the pericarp discs, appears to be a nonhydrolyzable IAA conjugate destined for further modification and degradation [PMID 16653145], but the biological activities of these downstream metabolites has not been tested. Further work will be required to determine whether the hypothetical reactions proposed in this pathway occur in vivo and to ascertain the functional importance of this pathway in tomato and other plant species.
